beta-Alanine metabolism in Naumovozyma castellii
Subsystem of ecModel (Yeast-Species-GEMs, ec_Naumovozyma_castellii_GEM), a genome-scale metabolic model of Naumovozyma castellii. It holds 18 reactions and 12 genes.

1. aldehyde dehydrogenase (acetaldehyde, NADP) (r_0173), EC 1.2.1.4
   acetaldehyde + H2O + NADP(+) → acetate + 2 H+ + NADPH  (cytoplasm)
   Genes: ALD6 [YPL061W]

2. aldehyde dehydrogenase (acetylaldehyde, NAD) (r_0174), EC 1.2.1.5
   acetaldehyde + H2O + NAD → acetate + 2 H+ + NADH  (mitochondrion)
   Genes: ALD4 [YOR374W]

3. aldehyde dehydrogenase (acetylaldehyde, NADP) (r_0175), EC 1.2.1.5
   acetaldehyde + H2O + NADP(+) → acetate + 2 H+ + NADPH  (mitochondrion)
   Genes: ALD5 [G0VCK2_NAUCC] or ALD4 [YOR374W]

4. aldehyde dehydrogenase (indole-3-acetaldehyde, NAD) (r_0176), EC 1.2.1.5
   H2O + indol-3-ylacetaldehyde + NAD → 2 H+ + indole-3-acetate + NADH  (mitochondrion)
   Genes: ALD4 [YOR374W]

5. aldehyde dehydrogenase (indole-3-acetaldehyde, NADP) (r_0177), EC 1.2.1.4
   H2O + indol-3-ylacetaldehyde + NADP(+) → 2 H+ + indole-3-acetate + NADPH  (cytoplasm)
   Genes: ALD6 [YPL061W]

6. aldehyde dehydrogenase (indole-3-acetaldehyde, NADP) (r_0178), EC 1.2.1.5
   H2O + indol-3-ylacetaldehyde + NADP(+) → 2 H+ + indole-3-acetate + NADPH  (mitochondrion)
   Genes: ALD5 [G0VCK2_NAUCC] or ALD4 [YOR374W]

7. aldehyde dehydrogenase (phenylacetaldehyde, NAD) (r_0185), EC 1.2.1.3
   H2O + NAD + phenylacetaldehyde → 2 H+ + NADH + phenylacetic acid  (cytoplasm)
   Genes: ALD3 [YMR169C] or ALD2 [G0VDN2_NAUCC]

8. Aminobutyraldehyde dehydrogenase (r_0201), EC 1.2.1.5
   4-aminobutanal + H2O + NAD → gamma-aminobutyrate + 2 H+ + NADH  (mitochondrion)
   Genes: ALD4 [YOR374W]

9. poylamine oxidase (r_0936), EC 1.5.3.17
   H2O + N(1)-acetylspermine + oxygen → 3-aminopropanal + hydrogen peroxide + N(1)-acetylspermidine  (cytoplasm)
   Genes: FMS1 [G0V8N2_NAUCC]

10. aldehyde dehydrogenase (3-aminopropanal, NAD) (r_0172), EC 1.2.1.3
   3-aminopropanal + H2O + NAD → beta-alanine + 2 H+ + NADH  (cytoplasm)
   Genes: HFD1 [G0VGL4_NAUCC] or ALD3 [YMR169C] or ALD2 [G0VDN2_NAUCC]

11. pantothenate synthase (r_0843), EC 6.3.2.1
   (R)-pantoate + ATP + beta-alanine → (R)-pantothenate + AMP + diphosphate + H+  (cytoplasm)
   Genes: PAN6 [YIL145C]

12. polyamine oxidase (r_0929), EC 1.5.3.17
   H2O + N(1)-acetylspermidine + oxygen → 3-aminopropanal + hydrogen peroxide + N-acetylputrescine  (cytoplasm)
   Genes: FMS1 [G0V8N2_NAUCC]

13. spermidine synthase (r_1001), EC 2.5.1.16
   putrescine + S-adenosylmethioninamine → 5'-S-methyl-5'-thioadenosine + H+ + spermidine  (cytoplasm)
   Genes: SPE3 [G0VJU5_NAUCC]

14. spermine synthase (r_1002), EC 2.5.1.22
   S-adenosylmethioninamine + spermidine → 5'-S-methyl-5'-thioadenosine + H+ + spermine  (cytoplasm)
   Genes: SPE4 [G0VCU1_NAUCC]

15. poylamine oxidase (r_0937), EC 1.5.3.17
   H2O + oxygen + spermine → 3-aminopropanal + hydrogen peroxide + spermidine  (cytoplasm)
   Genes: FMS1 [G0V8N2_NAUCC]

16. acetaldehyde dehydrogenase (r_2116), EC 1.2.1.3
   acetaldehyde + H2O + NAD → acetate + H+ + NADH  (cytoplasm)
   Genes: HFD1 [G0VGL4_NAUCC] or ALD2 [G0VDN2_NAUCC] or ALD5 [G0VCK2_NAUCC] or ALD4 [YOR374W]

17. 4-aminobutyrate transaminase (r_0068), EC 2.6.1.19
   2-oxoglutarate + gamma-aminobutyrate → L-glutamate + succinic semialdehyde  (cytoplasm)
   Genes: UGA1 [G0V5L3_NAUCC]

18. glutamate decarboxylase (r_0469), EC 4.1.1.15
   H+ + L-glutamate → CO2 + gamma-aminobutyrate  (cytoplasm)
   Genes: GAD1 [G0VC50_NAUCC]